A KEGG organism pathway
Organism: Angustibacter sp. McL0619
The steps and any description are KEGG's general ones. This genome's genes are matched to them by orthology.
Only part of this genome's gene assignments is listed here.

Reactions
Orotate + 5-Phospho-alpha-D-ribose 1-diphosphate <=> Orotidine 5'-phosphate. Orotidine 5'-phosphate + Diphosphate <=> Orotate + 5-Phospho-alpha-D-ribose 1-diphosphate (R01870, EC 2.4.2.10). Catalysed by orotate phosphoribosyltransferase: pyrE (ACPPVT_01380).
dCTP => dUTP. dCTP + H2O <=> dUTP + Ammonia (R02325, EC 3.5.4.13). Catalysed by dCTP deaminase: dcd (ACPPVT_01115).

The pathway described above: Pyrimidine metabolism - Angustibacter sp. McL0619
KEGG pathway angu00240
Class: Metabolism > Nucleotide metabolism
